Target: Tal2
Organism: Mus musculus (translated from human by orthology)
Evidence: text mining, prediction, high-throughput screens or automatic expansion of pathway diagrams; not curated as such by hand
Identifier: Q62282
Protein name: T-cell acute lymphocytic leukemia protein 2 homolog

Text-mined or predicted regulation:
Cdk2 (Cyclin-dependent kinase 2) acts on Tal2 [NetworKIN; PMID 17570479]
Gsk3b (Glycogen synthase kinase-3 beta) acts on Tal2 [NetworKIN; PMID 17570479]
Transcription factors without a cited paper, each regulates transcription of Tal2: Ctcf, Foxa1, Gata3, Hnf4a, Tfap2c [PAZAR, DoRothEA confidence D]; Fos [HOCOMOCO, PAZAR, DoRothEA confidence C]
Phosphorylation at Ser100 by Cdk2 [KEA; PMID 17570479]; Gsk3b [KEA; PMID 17570479]